L-tryptophan degradation via kynurenine pathway in Sedimentitalea nanhaiensis

Class: Amino-acid degradation. Proteins placed by automatic annotation (unreviewed entries).

Sub-pathway: L-kynurenine from L-tryptophan
Step 1 of 2: tryptophan 2,3-dioxygenase (EC 1.13.11.11). Genes: kynA (SAMN05216236_12339, A0A1I7D678)
  L-tryptophan + O2 = N-formyl-L-kynurenine [RHEA:24536]
